A KEGG organism pathway
Organism: Amycolatopsis rhabdoformis (Prokaryotes > Bacteria > Actinomycetota > Amycolatopsis)
The steps and any description are KEGG's general ones. This genome's genes are matched to them by orthology.
Only part of this genome's gene assignments is listed here.

Reaction sequence 1 (genes listed for only part of it):
Step 1: L-Methionine => S-Adenosyl-L-methionine. Orthophosphate + Diphosphate + S-Adenosyl-L-methionine <=> ATP + L-Methionine + H2O (R00177, EC 2.5.1.6). Catalysed by S-adenosylmethionine synthetase: metK (VSH64_03110).
Step 2: S-Adenosyl-L-methionine => S-Adenosyl-L-homocysteine. Reaction R04858.
Step 3: S-Adenosyl-L-homocysteine => L-Homocysteine. Reaction R00192.
Step 4: L-Serine + L-Homocysteine => L-Cystathionine. L-Serine + L-Homocysteine <=> L-Cystathionine + H2O (R01290, EC 4.2.1.22). Catalysed by cystathionine beta-synthase: VSH64_29870.

Further reactions:
Tetrahydrofolate <=> 5,10-Methylenetetrahydrofolate. 5,10-Methylenetetrahydrofolate + Glycine + H2O <=> Tetrahydrofolate + L-Serine (R00945, EC 2.1.2.1). Catalysed by glycine hydroxymethyltransferase: glyA (VSH64_11855), glyA (VSH64_33600), glyA (VSH64_47030).
Choline => Betaine aldehyde. Choline + Acceptor <=> Betaine aldehyde + Reduced acceptor (R01025, EC 1.1.99.1). Catalysed by choline dehydrogenase: betA (VSH64_11820).
5-Methyltetrahydrofolate <=> Tetrahydrofolate. 5-Methyltetrahydrofolate + L-Homocysteine <=> Tetrahydrofolate + L-Methionine (R00946, EC 2.1.1.13). Catalysed by 5-methyltetrahydrofolate--homocysteine methyltransferase: metH (VSH64_04575).
Tetrahydrofolate <=> 5,10-Methylenetetrahydrofolate. [Protein]-S8-aminomethyldihydrolipoyllysine + Tetrahydrofolate <=> Dihydrolipoylprotein + 5,10-Methylenetetrahydrofolate + Ammonia (R04125, EC 2.1.2.10). Catalysed by glycine cleavage system T protein (aminomethyltransferase): gcvT (VSH64_47020).
5,10-Methylenetetrahydrofolate <=> Tetrahydrofolate. 5,10-Methylenetetrahydrofolate + dUMP + NADPH + H+ <=> Tetrahydrofolate + dTMP + NADP+ (R06613, EC 2.1.1.148). Catalysed by thymidylate synthase (FAD): thyX (VSH64_20410).
5,10-Methenyltetrahydrofolate => Folinic acid. Folinic acid <=> 5,10-Methenyltetrahydrofolate + H2O (R02300, EC 2.1.2.10). Catalysed by glycine cleavage system T protein (aminomethyltransferase): gcvT.
5,10-Methenyltetrahydrofolate => Tetrahydrofolate. 5'-Phosphoribosylglycinamide + 5,10-Methenyltetrahydrofolate + H2O <=> 5'-Phosphoribosyl-N-formylglycinamide + Tetrahydrofolate (R04326, EC 2.1.2.2). Catalysed by phosphoribosylglycinamide formyltransferase 1: purN (VSH64_41590).
10-Formyltetrahydrofolate => Tetrahydrofolate. 10-Formyltetrahydrofolate + H2O <=> Formate + Tetrahydrofolate (R00944, EC 3.5.1.10). Catalysed by formyltetrahydrofolate deformylase: purU (VSH64_11880), purU (VSH64_16060), purU (VSH64_18845), purU (VSH64_39845), purU (VSH64_45230), purU (VSH64_47820).
10-Formyltetrahydrofolate <=> Tetrahydrofolate. 10-Formyltetrahydrofolate + 5'-Phosphoribosylglycinamide <=> Tetrahydrofolate + 5'-Phosphoribosyl-N-formylglycinamide (R04325, EC 2.1.2.2). Catalysed by phosphoribosylglycinamide formyltransferase 1: purN.
10-Formyltetrahydrofolate <=> Tetrahydrofolate. 10-Formyltetrahydrofolate + 1-(5'-Phosphoribosyl)-5-amino-4-imidazolecarboxamide <=> Tetrahydrofolate + 1-(5'-Phosphoribosyl)-5-formamido-4-imidazolecarboxamide (R04560, EC 2.1.2.3). Catalysed by phosphoribosylaminoimidazolecarboxamide formyltransferase / IMP cyclohydrolase: purH (VSH64_41595).

Other genes on the map:
gcvP (VSH64_47015): glycine cleavage system P protein (glycine dehydrogenase) [K00281; EC 1.4.4.2]
lpdA (VSH64_00085): dihydrolipoyl dehydrogenase [K00382; EC 1.8.1.4]
lpdA (VSH64_24130): dihydrolipoyl dehydrogenase [K00382; EC 1.8.1.4]
gcvH (VSH64_13660): glycine cleavage system H protein [K02437]
gcvH (VSH64_25585): glycine cleavage system H protein [K02437]
gcvH (VSH64_47025): glycine cleavage system H protein [K02437]

This pathway is One carbon pool by folate - Amycolatopsis rhabdoformis.
KEGG pathway arhd00670
Class: Metabolism > Metabolism of cofactors and vitamins

Modules complete in this genome:
Glycine cleavage system (M00621)
